Coenzyme metabolism > molybdenum cofactor biosynthesis > precursor Z biosynthesis
Anthoceros agrestis, MapMan bin assignment (PLAZA 5.0)

Identifier: 7.1.1
Parent bin: Coenzyme metabolism > molybdenum cofactor biosynthesis
Child terms with annotated genes: Coenzyme metabolism > molybdenum cofactor biosynthesis > precursor Z biosynthesis > cyclic pyranopterin monophosphate synthase (CNX2) (1)

Coenzyme metabolism > molybdenum cofactor biosynthesis > precursor Z biosynthesis > cyclic pyranopterin monophosphate synthase (CNX2) (1):
AagrBONN_evm.TU.Sc2ySwM_344.4902
